# Cell cycle organisation > DNA replication > elongation > DNA polymerase epsilon complex

Organism: Schrenkiella parvula
Source: MapMan bin assignment (PLAZA 5.0)

Cell cycle organisation > DNA replication > elongation > DNA polymerase epsilon complex > catalytic component POL2/POLE1 (1):
- Sp1g06890

Cell cycle organisation > DNA replication > elongation > DNA polymerase epsilon complex > non-catalytic component Dpb2 (1):
SpUn0288_0010

Cell cycle organisation > DNA replication > elongation > DNA polymerase epsilon complex > non-catalytic component Dpb4 (1):
Sp4g10260

Identifier: 13.2.3.3
Parent bin: Cell cycle organisation > DNA replication > elongation
Child terms with annotated genes: Cell cycle organisation > DNA replication > elongation > DNA polymerase epsilon complex > catalytic component POL2/POLE1 (1); Cell cycle organisation > DNA replication > elongation > DNA polymerase epsilon complex > non-catalytic component Dpb2 (1); Cell cycle organisation > DNA replication > elongation > DNA polymerase epsilon complex > non-catalytic component Dpb4 (1)
